phaeogem Pleurocladia lacustris: NAD de novo biosynthesis I (from aspartate)
Organism: Pleurocladia lacustris
6 reactions and 10 genes.

reaction | equation | compartment | EC | gene rule | PMID
L-aspartate oxidase | L-aspartate + dioxygen -> H+ + 2-iminosuccinate + hydrogen peroxide | cytosol | - | P_lacustris_contig885_15327_1 | -
quinolinate synthase | 2-iminosuccinate + glycerone phosphate -> quinolinate + 2 H2O + phosphate | cytosol | - | P_lacustris_contig65_13079_1 | -
Nicotinate-nucleotide:pyrophosphate phosphoribosyltransferase | 5-phospho-α-D-ribose 1-diphosphate + quinolinate + 2 H+ -> β-nicotinate D-ribonucleotide + diphosphate + CO2 | cytosol | - | (P_lacustris_contig602_12569_1) or (P_lacustris_contig469_10919_1) or (P_lacustris_contig57_12164_1) | -
nicotinate-nucleotide adenylyltransferase | β-nicotinate D-ribonucleotide + ATP + H+ -> nicotinate adenine dinucleotide + diphosphate | cytosol | - | (P_lacustris_contig284_8271_1) or (P_lacustris_contig2245_6662_1) or (P_lacustris_contig215_6331_1) | -
Deamido-NAD+:L-glutamine amido-ligase (AMP-forming) | ATP + nicotinate adenine dinucleotide + L-glutamine + H2O -> H+ + L-glutamate + AMP + diphosphate + NAD+ | cytosol | - | (P_lacustris_contig225_6678_1 and P_lacustris_contig225_6677_1) or (P_lacustris_contig225_6677_1) or (P_lacustris_contig225_6678_1) | -
NAD+ synthase | ammonium + ATP + nicotinate adenine dinucleotide -> H+ + AMP + diphosphate + NAD+ | cytosol | - | (P_lacustris_contig225_6678_1 and P_lacustris_contig225_6677_1) or (P_lacustris_contig225_6677_1) or (P_lacustris_contig225_6678_1) | -